Inorganic Ion Transport and Metabolism in Spiroplasma chrysopicola DF 1
Subsystem of EMBL GEMs Spiroplasma chrysopicola DF 1, a genome-scale metabolic model of Spiroplasma chrysopicola DF 1. It holds 6 reactions and 4 genes.
The model file names no subsystems; reactions are grouped by the subsystem or pathway that their identifiers have in BiGG, VMH, KEGG or MetaCyc, so a group may be only a fragment of its pathway.

reaction | equation | compartment | EC | gene rule | PMID
Calcium / sodium antiporter (1:1) | Calcium [cytosol] + Sodium [periplasm] <-> Sodium [cytosol] + Calcium [periplasm] | several | - | WP_016339201.1 | -
Magnesium (Mg+2) ABC transporter (ubtake, periplasm) | ATP [cytosol] + H2O [cytosol] + Magnesium [periplasm] -> ADP [cytosol] + H+ [cytosol] + Magnesium [cytosol] + Phosphate [cytosol] | several | 3.6.3.2 | WP_016339143.1 or WP_016339253.1 or WP_016339391.1 | -
Sodium proton antiporter (H:NA is 1.5) (periplasm) | 2 Sodium [cytosol] + 3 H+ [periplasm] -> 3 H+ [cytosol] + 2 Sodium [periplasm] | several | - | - | -
Ammonia reversible transport (periplasm) | Ammonium [periplasm] <-> Ammonium [cytosol] | several | - | none (spontaneous) | -
Nickle (Ni+2) ABC transporter (periplasm) | ATP [cytosol] + H2O [cytosol] + Nickel [cytosol] -> ADP [cytosol] + H+ [cytosol] + Phosphate [cytosol] + Nickel [periplasm] | several | 3.6.3.24 | - | -
Nickel transport via ABC system (uptake, periplasm) | ATP [cytosol] + H2O [cytosol] + Nickel [periplasm] -> ADP [cytosol] + H+ [cytosol] + Nickel [cytosol] + Phosphate [cytosol] | several | 3.6.3.24 | WP_016339143.1 or WP_016339253.1 | -

Genes: WP_016339201.1, WP_016339143.1, WP_016339253.1, WP_016339391.1